# Photosynthesis > photophosphorylation > ATP synthase complex > assembly

Organism: Cucumis sativus
Source: MapMan bin assignment (MapMan store resource 536)

Photosynthesis > photophosphorylation > ATP synthase complex > assembly > assembly factor (CGL160) (1):
- csav3_6g018450

Photosynthesis > photophosphorylation > ATP synthase complex > assembly > assembly factor (BFA1) (1):
csav3_5g038340

Photosynthesis > photophosphorylation > ATP synthase complex > assembly > assembly factor (BFA3) (1):
- csav3_7g000370

Identifier: 1.1.9.3
Parent bin: Photosynthesis > photophosphorylation > ATP synthase complex
Child terms with annotated genes: Photosynthesis > photophosphorylation > ATP synthase complex > assembly > assembly factor (CGL160) (1); Photosynthesis > photophosphorylation > ATP synthase complex > assembly > assembly factor (BFA1) (1); Photosynthesis > photophosphorylation > ATP synthase complex > assembly > assembly factor (BFA3) (1)
